Multi-process regulation > circadian clock system > transcriptional CCA1 coregulator (CSU4)
Utricularia gibba, MapMan bin assignment (PLAZA 5.0)

Identifier: 27.1.2
Parent bin: Multi-process regulation > circadian clock system

Genes assigned to this bin (1):
- unitig_26.g9286
